[NiFe] hydrogenase maturation in Helicobacter apodemus

Class: Protein modification. Proteins placed by automatic annotation (unreviewed entries).

Member. Genes: hypF (LS72_009020, A0A4V6I6F2)
  C-terminal L-cysteinyl-[HypE protein] + carbamoyl phosphate + ATP + H2O = C-terminal S-carboxamide-L-cysteinyl-[HypE protein] + AMP + phosphate + diphosphate + H(+) [RHEA:55636]
